Glycerolipid metabolism - Fibrella aestuarina
KEGG pathway fae00561
Organism: Fibrella aestuarina (Prokaryotes > Bacteria > Bacteroidota > Fibrella)
Genes are placed on KEGG's reference pathway by orthology. The organism may not use every step.
Class: Metabolism > Lipid metabolism

[Reactions]
* 1-Acyl-sn-glycerol 3-phosphate => Phosphatidate. Phosphatidate + CoA <=> 1-Acyl-sn-glycerol 3-phosphate + Acyl-CoA (R02241, EC 2.3.1.51). Catalysed by 1-acyl-sn-glycerol-3-phosphate acyltransferase: plsC1 (FAES_0240), plsC3 (FAES_2146).
* Glycerol => sn-Glycerol 3-phosphate. ATP + Glycerol <=> ADP + sn-Glycerol 3-phosphate (R00847, EC 2.7.1.30). Catalysed by glycerol kinase: FAES_5078.
* Acyl phosphate + sn-Glycerol 3-phosphate => 1-Acyl-sn-glycerol 3-phosphate. Acyl phosphate + sn-Glycerol 3-phosphate <=> 1-Acyl-sn-glycerol 3-phosphate + Orthophosphate (R12241, EC 2.3.1.275). Catalysed by acyl phosphate:glycerol-3-phosphate acyltransferase: FAES_0816.
* 1,2-Diacyl-sn-glycerol => Phosphatidate. ATP + 1,2-Diacyl-sn-glycerol <=> ADP + Phosphatidate (R02240, EC 2.7.1.107). Catalysed by diacylglycerol kinase (ATP): FAES_1893.
* Digalactosyl-diacylglycerol => 1,2-Diacyl-3-beta-D-galactosyl-sn-glycerol. Digalactosyl-diacylglycerol + H2O <=> 1,2-Diacyl-3-beta-D-galactosyl-sn-glycerol + D-Galactose (R04470, EC 3.2.1.22). Catalysed by alpha-galactosidase: galA1 (FAES_0887), galA3 (FAES_2384).
* D-Glyceraldehyde <=> D-Glycerate. D-Glyceraldehyde + NAD+ + H2O <=> D-Glycerate + NADH + H+ (R01752, EC 1.2.1.3). Catalysed by aldehyde dehydrogenase (NAD+): alkH (FAES_3829).
* D-Glycerate => 2-Phospho-D-glycerate. D-Glycerate + ATP <=> 2-Phospho-D-glycerate + ADP (R08572, EC 2.7.1.165). Catalysed by glycerate 2-kinase: FAES_3335.
* Glycerol <=> D-Glyceraldehyde. Glycerol + NADP+ <=> D-Glyceraldehyde + NADPH + H+ (R01041, EC 1.1.1.2). Catalysed by alcohol dehydrogenase (NADP+): FAES_5203.
* Acyl-[acyl-carrier protein] => Acyl phosphate. Acyl-[acyl-carrier protein] + Orthophosphate <=> Acyl phosphate + Acyl-carrier protein (R12240, EC 2.3.1.274). Catalysed by phosphate acyltransferase: FAES_0947.
